Organism: Pisum sativum
Source: MapMan bin assignment (PLAZA 5.0)

Component COG1 (1):
Psat6g176280

Component COG2 (1):
Psat0s3466g0040

Component COG3 (1):
Psat4g019560

Component COG4 (1):
Psat0s3525g0040

Component COG5 (1):
Psat0s1569g0040

Component COG6 (1):
Psat2g146720

Component COG7 (2):
Psat0s2825g0040, Psat7g163200

Component COG8 (1):
Psat4g103240

MapMan bin: Vesicle trafficking > Golgi-ER retrograde trafficking > vesicle tethering > COG tethering complex
Identifier: 22.2.3.1
Parent bin: Vesicle trafficking > Golgi-ER retrograde trafficking > vesicle tethering
Child terms with annotated genes: Vesicle trafficking > Golgi-ER retrograde trafficking > vesicle tethering > COG tethering complex > component COG1 (1); Vesicle trafficking > Golgi-ER retrograde trafficking > vesicle tethering > COG tethering complex > component COG2 (1); Vesicle trafficking > Golgi-ER retrograde trafficking > vesicle tethering > COG tethering complex > component COG3 (1); Vesicle trafficking > Golgi-ER retrograde trafficking > vesicle tethering > COG tethering complex > component COG4 (1); Vesicle trafficking > Golgi-ER retrograde trafficking > vesicle tethering > COG tethering complex > component COG5 (1); Vesicle trafficking > Golgi-ER retrograde trafficking > vesicle tethering > COG tethering complex > component COG6 (1); Vesicle trafficking > Golgi-ER retrograde trafficking > vesicle tethering > COG tethering complex > component COG7 (2); Vesicle trafficking > Golgi-ER retrograde trafficking > vesicle tethering > COG tethering complex > component COG8 (1)
